L-valine biosynthesis in Pseudomonas reinekei

Class: Amino-acid biosynthesis. Proteins placed by automatic annotation (unreviewed entries).

Sub-pathway: L-valine from pyruvate
Step 1 of 4: acetolactate synthase (EC 2.2.1.6). Genes: BVK86_28275 (A0A1H0REQ3), BVK86_28280 (A0A1H0RGM8)
  2 pyruvate + H(+) = (2S)-2-acetolactate + CO2 [RHEA:25249]
Step 2 of 4: ketol-acid reductoisomerase (NADP(+)) (EC 1.1.1.86); ketol-acid reductoisomerase [NAD(P)(+)] (EC 1.1.1.383). Genes: ilvC (BVK86_28285, A0A1H0REW3)
  (2R)-2,3-dihydroxy-3-methylbutanoate + NADP(+) = (2S)-2-acetolactate + NADPH + H(+) [RHEA:22068]
  (2R,3R)-2,3-dihydroxy-3-methylpentanoate + NADP(+) = (S)-2-ethyl-2-hydroxy-3-oxobutanoate + NADPH + H(+) [RHEA:13493]
Step 3 of 4: dihydroxy-acid dehydratase (EC 4.2.1.9). Genes: ilvD (BVK86_02435, A0A1H0H9B0)
  (2R)-2,3-dihydroxy-3-methylbutanoate = 3-methyl-2-oxobutanoate + H2O [RHEA:24809]
  (2R,3R)-2,3-dihydroxy-3-methylpentanoate = (S)-3-methyl-2-oxopentanoate + H2O [RHEA:27694]
Step 3 of 4: dihydroxy-acid dehydratase (EC 4.2.1.9). Genes: ilvD (BVK86_10330, A0A1H0Q5K1)
  (2R,3R)-2,3-dihydroxy-3-methylpentanoate = (S)-3-methyl-2-oxopentanoate + H2O [RHEA:27694]
  (2R)-2,3-dihydroxy-3-methylbutanoate = 3-methyl-2-oxobutanoate + H2O [RHEA:24809]
Step 4 of 4: branched-chain-amino-acid transaminase (EC 2.6.1.42). Genes: ilvE (BVK86_11440, A0A1H0LVQ6), BVK86_01940 (A0A1H0V3K6)
  L-leucine + 2-oxoglutarate = 4-methyl-2-oxopentanoate + L-glutamate [RHEA:18321]
  L-valine + 2-oxoglutarate = 3-methyl-2-oxobutanoate + L-glutamate [RHEA:24813]
  L-isoleucine + 2-oxoglutarate = (S)-3-methyl-2-oxopentanoate + L-glutamate [RHEA:24801]
